LOC_Os04g32790 targets (part 10 of 11)
Oryza sativa Japonica Group, PlantRegMap

Genes with the motif in their promoter, continued:
LOC_Os10g26240, LOC_Os10g26260, LOC_Os10g26270, LOC_Os10g26280, LOC_Os10g26290, LOC_Os10g26330, LOC_Os10g26340, LOC_Os10g26370, LOC_Os10g26480, LOC_Os10g26490, LOC_Os10g26510, LOC_Os10g26540, LOC_Os10g26550, LOC_Os10g26610, LOC_Os10g26630, LOC_Os10g26650, LOC_Os10g26660, LOC_Os10g26670, LOC_Os10g26680, LOC_Os10g26700, LOC_Os10g26710, LOC_Os10g26730, LOC_Os10g26830, LOC_Os10g26850, LOC_Os10g26859,
LOC_Os10g26980, LOC_Os10g27000, LOC_Os10g27060, LOC_Os10g27100, LOC_Os10g27120, LOC_Os10g27150, LOC_Os10g27174, LOC_Os10g27180, LOC_Os10g27190, LOC_Os10g27260, LOC_Os10g27270, LOC_Os10g27274, LOC_Os10g27320, LOC_Os10g27330, LOC_Os10g27340, LOC_Os10g27350, LOC_Os10g27360, LOC_Os10g27370, LOC_Os10g27390, LOC_Os10g27400, LOC_Os10g27430, LOC_Os10g27450, LOC_Os10g27470, LOC_Os10g28009, LOC_Os10g28094,
LOC_Os10g28110, LOC_Os10g28130, LOC_Os10g28150, LOC_Os10g28160, LOC_Os10g28170, LOC_Os10g28210, LOC_Os10g28230, LOC_Os10g28260, LOC_Os10g28280, LOC_Os10g28290, LOC_Os10g28320, LOC_Os10g28330, LOC_Os10g28380, LOC_Os10g28400, LOC_Os10g28410, LOC_Os10g28460, LOC_Os10g28480, LOC_Os10g28550, LOC_Os10g28560, LOC_Os10g28580, LOC_Os10g28620, LOC_Os10g28640, LOC_Os10g28750, LOC_Os10g28760, LOC_Os10g28770,
LOC_Os10g28780, LOC_Os10g28790, LOC_Os10g28810, LOC_Os10g28820, LOC_Os10g28830, LOC_Os10g28840, LOC_Os10g28914, LOC_Os10g28950, LOC_Os10g28960, LOC_Os10g28970, LOC_Os10g28990, LOC_Os10g29000, LOC_Os10g29020, LOC_Os10g29040, LOC_Os10g29060, LOC_Os10g29100, LOC_Os10g29130, LOC_Os10g29150, LOC_Os10g29210, LOC_Os10g29274, LOC_Os10g29290, LOC_Os10g29300, LOC_Os10g29310, LOC_Os10g29320, LOC_Os10g29330,
LOC_Os10g29340, LOC_Os10g29410, LOC_Os10g29420, LOC_Os10g29440, LOC_Os10g29460, LOC_Os10g29495, LOC_Os10g29514, LOC_Os10g29530, LOC_Os10g29570, LOC_Os10g29580, LOC_Os10g29610, LOC_Os10g29630, LOC_Os10g29640, LOC_Os10g29650, LOC_Os10g29660, LOC_Os10g29680, LOC_Os10g29690, LOC_Os10g29720, LOC_Os10g29750, LOC_Os10g29790, LOC_Os10g29810, LOC_Os10g29830, LOC_Os10g29840, LOC_Os10g29880, LOC_Os10g29920,
LOC_Os10g29940, LOC_Os10g29950, LOC_Os10g29980, LOC_Os10g30020, LOC_Os10g30040, LOC_Os10g30070, LOC_Os10g30100, LOC_Os10g30130, LOC_Os10g30170, LOC_Os10g30190, LOC_Os10g30200, LOC_Os10g30210, LOC_Os10g30270, LOC_Os10g30300, LOC_Os10g30310, LOC_Os10g30340, LOC_Os10g30390, LOC_Os10g30420, LOC_Os10g30460, LOC_Os10g30490, LOC_Os10g30550, LOC_Os10g30580, LOC_Os10g30590, LOC_Os10g30610, LOC_Os10g30620,
LOC_Os10g30640, LOC_Os10g30680, LOC_Os10g30719, LOC_Os10g30750, LOC_Os10g30760, LOC_Os10g30820, LOC_Os10g30840, LOC_Os10g30860, LOC_Os10g30870, LOC_Os10g30880, LOC_Os10g30944, LOC_Os10g30951, LOC_Os10g30960, LOC_Os10g31000, LOC_Os10g31030, LOC_Os10g31050, LOC_Os10g31070, LOC_Os10g31170, LOC_Os10g31240, LOC_Os10g31280, LOC_Os10g31300, LOC_Os10g31310, LOC_Os10g31350, LOC_Os10g31360, LOC_Os10g31520,
LOC_Os10g31650, LOC_Os10g31700, LOC_Os10g31740, LOC_Os10g31750, LOC_Os10g31760, LOC_Os10g31790, LOC_Os10g31864, LOC_Os10g31900, LOC_Os10g31910, LOC_Os10g31930, LOC_Os10g31970, LOC_Os10g32010, LOC_Os10g32020, LOC_Os10g32050, LOC_Os10g32070, LOC_Os10g32100, LOC_Os10g32110, LOC_Os10g32150, LOC_Os10g32160, LOC_Os10g32190, LOC_Os10g32240, LOC_Os10g32280, LOC_Os10g32300, LOC_Os10g32348, LOC_Os10g32410,
LOC_Os10g32420, LOC_Os10g32444, LOC_Os10g32470, LOC_Os10g32500, LOC_Os10g32550, LOC_Os10g32570, LOC_Os10g32580, LOC_Os10g32620, LOC_Os10g32649, LOC_Os10g32690, LOC_Os10g32740, LOC_Os10g32780, LOC_Os10g32790, LOC_Os10g32810, LOC_Os10g32820, LOC_Os10g32830, LOC_Os10g32850, LOC_Os10g32860, LOC_Os10g32880, LOC_Os10g32910, LOC_Os10g32920, LOC_Os10g32930, LOC_Os10g32940, LOC_Os10g32960, LOC_Os10g32970,
LOC_Os10g32980, LOC_Os10g32990, LOC_Os10g33040, LOC_Os10g33070, LOC_Os10g33104, LOC_Os10g33170, LOC_Os10g33200, LOC_Os10g33230, LOC_Os10g33240, LOC_Os10g33270, LOC_Os10g33275, LOC_Os10g33290, LOC_Os10g33420, LOC_Os10g33450, LOC_Os10g33460, LOC_Os10g33500, LOC_Os10g33520, LOC_Os10g33530, LOC_Os10g33550, LOC_Os10g33570, LOC_Os10g33600, LOC_Os10g33620, LOC_Os10g33660, LOC_Os10g33670, LOC_Os10g33700,
LOC_Os10g33710, LOC_Os10g33740, LOC_Os10g33770, LOC_Os10g33790, LOC_Os10g33820, LOC_Os10g33840, LOC_Os10g33850, LOC_Os10g33874, LOC_Os10g33910, LOC_Os10g33940, LOC_Os10g33980, LOC_Os10g33990, LOC_Os10g34010, LOC_Os10g34020, LOC_Os10g34030, LOC_Os10g34071, LOC_Os10g34083, LOC_Os10g34170, LOC_Os10g34180, LOC_Os10g34200, LOC_Os10g34280, LOC_Os10g34290, LOC_Os10g34350, LOC_Os10g34370, LOC_Os10g34390,
LOC_Os10g34430, LOC_Os10g34440, LOC_Os10g34450, LOC_Os10g34470, LOC_Os10g34490, LOC_Os10g34520, LOC_Os10g34540, LOC_Os10g34560, LOC_Os10g34570, LOC_Os10g34590, LOC_Os10g34602, LOC_Os10g34660, LOC_Os10g34670, LOC_Os10g34700, LOC_Os10g34710, LOC_Os10g34750, LOC_Os10g34770, LOC_Os10g34790, LOC_Os10g34810, LOC_Os10g34820, LOC_Os10g34840, LOC_Os10g34884, LOC_Os10g34890, LOC_Os10g34902, LOC_Os10g34910,
LOC_Os10g34930, LOC_Os10g34990, LOC_Os10g35000, LOC_Os10g35010, LOC_Os10g35040, LOC_Os10g35070, LOC_Os10g35110, LOC_Os10g35130, LOC_Os10g35140, LOC_Os10g35160, LOC_Os10g35170, LOC_Os10g35190, LOC_Os10g35210, LOC_Os10g35230, LOC_Os10g35240, LOC_Os10g35250, LOC_Os10g35270, LOC_Os10g35280, LOC_Os10g35294, LOC_Os10g35310, LOC_Os10g35320, LOC_Os10g35330, LOC_Os10g35424, LOC_Os10g35460, LOC_Os10g35480,
LOC_Os10g35520, LOC_Os10g35530, LOC_Os10g35550, LOC_Os10g35580, LOC_Os10g35640, LOC_Os10g35650, LOC_Os10g35680, LOC_Os10g35720, LOC_Os10g35730, LOC_Os10g35750, LOC_Os10g35760, LOC_Os10g35780, LOC_Os10g35790, LOC_Os10g35920, LOC_Os10g35940, LOC_Os10g35950, LOC_Os10g35960, LOC_Os10g35980, LOC_Os10g36020, LOC_Os10g36030, LOC_Os10g36060, LOC_Os10g36070, LOC_Os10g36090, LOC_Os10g36110, LOC_Os10g36180,
LOC_Os10g36190, LOC_Os10g36210, LOC_Os10g36229, LOC_Os10g36250, LOC_Os10g36260, LOC_Os10g36270, LOC_Os10g36310, LOC_Os10g36320, LOC_Os10g36340, LOC_Os10g36390, LOC_Os10g36430, LOC_Os10g36440, LOC_Os10g36470, LOC_Os10g36480, LOC_Os10g36490, LOC_Os10g36500, LOC_Os10g36510, LOC_Os10g36530, LOC_Os10g36580, LOC_Os10g36610, LOC_Os10g36670, LOC_Os10g36680, LOC_Os10g36710, LOC_Os10g36729, LOC_Os10g36770,
LOC_Os10g36860, LOC_Os10g36980, LOC_Os10g37010, LOC_Os10g37060, LOC_Os10g37070, LOC_Os10g37079, LOC_Os10g37100, LOC_Os10g37230, LOC_Os10g37260, LOC_Os10g37400, LOC_Os10g37410, LOC_Os10g37420, LOC_Os10g37430, LOC_Os10g37468, LOC_Os10g37490, LOC_Os10g37520, LOC_Os10g37580, LOC_Os10g37604, LOC_Os10g37610, LOC_Os10g37620, LOC_Os10g37640, LOC_Os10g37650, LOC_Os10g37660, LOC_Os10g37670, LOC_Os10g37680,
LOC_Os10g37690, LOC_Os10g37700, LOC_Os10g37710, LOC_Os10g37740, LOC_Os10g37760, LOC_Os10g37770, LOC_Os10g37840, LOC_Os10g37850, LOC_Os10g37920, LOC_Os10g37960, LOC_Os10g37990, LOC_Os10g38000, LOC_Os10g38040, LOC_Os10g38080, LOC_Os10g38100, LOC_Os10g38314, LOC_Os10g38386, LOC_Os10g38420, LOC_Os10g38440, LOC_Os10g38450, LOC_Os10g38520, LOC_Os10g38550, LOC_Os10g38570, LOC_Os10g38680, LOC_Os10g38690,
LOC_Os10g38760, LOC_Os10g38770, LOC_Os10g38800, LOC_Os10g38820, LOC_Os10g38850, LOC_Os10g38860, LOC_Os10g38920, LOC_Os10g38930, LOC_Os10g38950, LOC_Os10g38970, LOC_Os10g39044, LOC_Os10g39060, LOC_Os10g39084, LOC_Os10g39110, LOC_Os10g39160, LOC_Os10g39190, LOC_Os10g39230, LOC_Os10g39310, LOC_Os10g39434, LOC_Os10g39460, LOC_Os10g39480, LOC_Os10g39489, LOC_Os10g39500, LOC_Os10g39510, LOC_Os10g39520,
LOC_Os10g39590, LOC_Os10g39610, LOC_Os10g39640, LOC_Os10g39730, LOC_Os10g39740, LOC_Os10g39744, LOC_Os10g39790, LOC_Os10g39800, LOC_Os10g39830, LOC_Os10g39850, LOC_Os10g39860, LOC_Os10g39870, LOC_Os10g39880, LOC_Os10g39900, LOC_Os10g39932, LOC_Os10g39980, LOC_Os10g39990, LOC_Os10g40010, LOC_Os10g40060, LOC_Os10g40070, LOC_Os10g40090, LOC_Os10g40120, LOC_Os10g40160, LOC_Os10g40190, LOC_Os10g40200,
LOC_Os10g40210, LOC_Os10g40220, LOC_Os10g40240, LOC_Os10g40280, LOC_Os10g40290, LOC_Os10g40300, LOC_Os10g40324, LOC_Os10g40390, LOC_Os10g40400, LOC_Os10g40410, LOC_Os10g40450, LOC_Os10g40490, LOC_Os10g40510, LOC_Os10g40520, LOC_Os10g40530, LOC_Os10g40540, LOC_Os10g40550, LOC_Os10g40555, LOC_Os10g40580, LOC_Os10g40584, LOC_Os10g40590, LOC_Os10g40600, LOC_Os10g40610, LOC_Os10g40770, LOC_Os10g40780,
LOC_Os10g40790, LOC_Os10g40820, LOC_Os10g40824, LOC_Os10g40859, LOC_Os10g40900, LOC_Os10g40920, LOC_Os10g41000, LOC_Os10g41030, LOC_Os10g41050, LOC_Os10g41070, LOC_Os10g41083, LOC_Os10g41090, LOC_Os10g41110, LOC_Os10g41120, LOC_Os10g41150, LOC_Os10g41190, LOC_Os10g41200, LOC_Os10g41270, LOC_Os10g41280, LOC_Os10g41360, LOC_Os10g41390, LOC_Os10g41420, LOC_Os10g41440, LOC_Os10g41450, LOC_Os10g41470,
LOC_Os10g41490, LOC_Os10g41510, LOC_Os10g41590, LOC_Os10g41640, LOC_Os10g41660, LOC_Os10g41670, LOC_Os10g41730, LOC_Os10g41740, LOC_Os10g41770, LOC_Os10g41790, LOC_Os10g41810, LOC_Os10g41829, LOC_Os10g41850, LOC_Os10g41880, LOC_Os10g41940, LOC_Os10g42080, LOC_Os10g42090, LOC_Os10g42100, LOC_Os10g42170, LOC_Os10g42210, LOC_Os10g42250, LOC_Os10g42270, LOC_Os10g42280, LOC_Os10g42320, LOC_Os10g42390,
LOC_Os10g42404, LOC_Os10g42439, LOC_Os10g42448, LOC_Os10g42460, LOC_Os10g42480, LOC_Os10g42500, LOC_Os10g42510, LOC_Os10g42520, LOC_Os10g42540, LOC_Os10g42660, LOC_Os10g42730, LOC_Os10g42750, LOC_Os10g42760, LOC_Os10g42800, LOC_Os10g42860, LOC_Os10g42950, LOC_Os10g42970, LOC_Os10g42980, LOC_Os10g43030, LOC_Os10g43040, LOC_Os11g01010, LOC_Os11g01074, LOC_Os11g01090, LOC_Os11g01100, LOC_Os11g01180,
LOC_Os11g01210, LOC_Os11g01240, LOC_Os11g01290, LOC_Os11g01320, LOC_Os11g01350, LOC_Os11g01390, LOC_Os11g01400, LOC_Os11g01410, LOC_Os11g01420, LOC_Os11g01470, LOC_Os11g01520, LOC_Os11g01540, LOC_Os11g01594, LOC_Os11g01660, LOC_Os11g01700, LOC_Os11g01710, LOC_Os11g01720, LOC_Os11g01740, LOC_Os11g01860, LOC_Os11g01869, LOC_Os11g01880, LOC_Os11g01890, LOC_Os11g01900, LOC_Os11g01910, LOC_Os11g02000,
LOC_Os11g02020, LOC_Os11g02030, LOC_Os11g02090, LOC_Os11g02120, LOC_Os11g02140, LOC_Os11g02165, LOC_Os11g02180, LOC_Os11g02200, LOC_Os11g02210, LOC_Os11g02230, LOC_Os11g02320, LOC_Os11g02410, LOC_Os11g02450, LOC_Os11g02480, LOC_Os11g02490, LOC_Os11g02510, LOC_Os11g02640, LOC_Os11g02650, LOC_Os11g02660, LOC_Os11g02680, LOC_Os11g02690, LOC_Os11g02740, LOC_Os11g02760, LOC_Os11g02770, LOC_Os11g02774,
LOC_Os11g02790, LOC_Os11g02800, LOC_Os11g02810, LOC_Os11g02830, LOC_Os11g02840, LOC_Os11g02850, LOC_Os11g02920, LOC_Os11g02940, LOC_Os11g02964, LOC_Os11g03080, LOC_Os11g03140, LOC_Os11g03180, LOC_Os11g03190, LOC_Os11g03200, LOC_Os11g03320, LOC_Os11g03400, LOC_Os11g03410, LOC_Os11g03430, LOC_Os11g03450, LOC_Os11g03460, LOC_Os11g03530, LOC_Os11g03610, LOC_Os11g03650, LOC_Os11g03670, LOC_Os11g03710,
LOC_Os11g03720, LOC_Os11g03760, LOC_Os11g03840, LOC_Os11g03850, LOC_Os11g03890, LOC_Os11g03920, LOC_Os11g03940, LOC_Os11g04050, LOC_Os11g04060, LOC_Os11g04070, LOC_Os11g04090, LOC_Os11g04130, LOC_Os11g04200, LOC_Os11g04220, LOC_Os11g04270, LOC_Os11g04274, LOC_Os11g04280, LOC_Os11g04281, LOC_Os11g04295, LOC_Os11g04330, LOC_Os11g04340, LOC_Os11g04370, LOC_Os11g04380, LOC_Os11g04420, LOC_Os11g04440,
LOC_Os11g04470, LOC_Os11g04500, LOC_Os11g04570, LOC_Os11g04580, LOC_Os11g04590, LOC_Os11g04650, LOC_Os11g04660, LOC_Os11g04670, LOC_Os11g04730, LOC_Os11g04740, LOC_Os11g04750, LOC_Os11g04760, LOC_Os11g04850, LOC_Os11g04890, LOC_Os11g04894, LOC_Os11g04900, LOC_Os11g04930, LOC_Os11g04940, LOC_Os11g04950, LOC_Os11g04954, LOC_Os11g04960, LOC_Os11g04990, LOC_Os11g05050, LOC_Os11g05060, LOC_Os11g05130,
LOC_Os11g05140, LOC_Os11g05150, LOC_Os11g05170, LOC_Os11g05180, LOC_Os11g05200, LOC_Os11g05230, LOC_Os11g05260, LOC_Os11g05280, LOC_Os11g05310, LOC_Os11g05320, LOC_Os11g05340, LOC_Os11g05350, LOC_Os11g05360, LOC_Os11g05370, LOC_Os11g05400, LOC_Os11g05420, LOC_Os11g05440, LOC_Os11g05450, LOC_Os11g05460, LOC_Os11g05500, LOC_Os11g05530, LOC_Os11g05556, LOC_Os11g05562, LOC_Os11g05570, LOC_Os11g05590,
LOC_Os11g05600, LOC_Os11g05630, LOC_Os11g05640, LOC_Os11g05690, LOC_Os11g05730, LOC_Os11g05850, LOC_Os11g05910, LOC_Os11g05930, LOC_Os11g05940, LOC_Os11g05950, LOC_Os11g05970, LOC_Os11g05980, LOC_Os11g05990, LOC_Os11g06010, LOC_Os11g06030, LOC_Os11g06040, LOC_Os11g06070, LOC_Os11g06090, LOC_Os11g06170, LOC_Os11g06200, LOC_Os11g06220, LOC_Os11g06230, LOC_Os11g06290, LOC_Os11g06310, LOC_Os11g06320,
LOC_Os11g06330, LOC_Os11g06350, LOC_Os11g06370, LOC_Os11g06410, LOC_Os11g06420, LOC_Os11g06520, LOC_Os11g06530, LOC_Os11g06540, LOC_Os11g06590, LOC_Os11g06670, LOC_Os11g06680, LOC_Os11g06690, LOC_Os11g06710, LOC_Os11g06750, LOC_Os11g06770, LOC_Os11g06780, LOC_Os11g06810, LOC_Os11g06850, LOC_Os11g06860, LOC_Os11g06870, LOC_Os11g06930, LOC_Os11g06940, LOC_Os11g06950, LOC_Os11g06960, LOC_Os11g06970,
LOC_Os11g07030, LOC_Os11g07070, LOC_Os11g07090, LOC_Os11g07100, LOC_Os11g07124, LOC_Os11g07230, LOC_Os11g07290, LOC_Os11g07300, LOC_Os11g07310, LOC_Os11g07320, LOC_Os11g07330, LOC_Os11g07340, LOC_Os11g07350, LOC_Os11g07360, LOC_Os11g07370, LOC_Os11g07380, LOC_Os11g07410, LOC_Os11g07420, LOC_Os11g07470, LOC_Os11g07480, LOC_Os11g07490, LOC_Os11g07500, LOC_Os11g07510, LOC_Os11g07530, LOC_Os11g07540,
LOC_Os11g07550, LOC_Os11g07570, LOC_Os11g07590, LOC_Os11g07600, LOC_Os11g07620, LOC_Os11g07640, LOC_Os11g07680, LOC_Os11g07690, LOC_Os11g07700, LOC_Os11g07710, LOC_Os11g07800, LOC_Os11g07820, LOC_Os11g07870, LOC_Os11g07900, LOC_Os11g07912, LOC_Os11g07940, LOC_Os11g08020, LOC_Os11g08050, LOC_Os11g08060, LOC_Os11g08090, LOC_Os11g08110, LOC_Os11g08140, LOC_Os11g08150, LOC_Os11g08180, LOC_Os11g08225,
LOC_Os11g08230, LOC_Os11g08240, LOC_Os11g08250, LOC_Os11g08260, LOC_Os11g08290, LOC_Os11g08360, LOC_Os11g08410, LOC_Os11g08420, LOC_Os11g08440, LOC_Os11g08460, LOC_Os11g08470, LOC_Os11g08480, LOC_Os11g08500, LOC_Os11g08520, LOC_Os11g08569, LOC_Os11g08590, LOC_Os11g08610, LOC_Os11g08620, LOC_Os11g08640, LOC_Os11g08660, LOC_Os11g08670, LOC_Os11g08740, LOC_Os11g08780, LOC_Os11g08850, LOC_Os11g08880,
LOC_Os11g08940, LOC_Os11g08950, LOC_Os11g08970, LOC_Os11g08980, LOC_Os11g08990, LOC_Os11g09050, LOC_Os11g09060, LOC_Os11g09070, LOC_Os11g09080, LOC_Os11g09100, LOC_Os11g09140, LOC_Os11g09190, LOC_Os11g09200, LOC_Os11g09210, LOC_Os11g09220, LOC_Os11g09360, LOC_Os11g09375, LOC_Os11g09418, LOC_Os11g09450, LOC_Os11g09474, LOC_Os11g09510, LOC_Os11g09530, LOC_Os11g09560, LOC_Os11g09580, LOC_Os11g09600,
LOC_Os11g09610, LOC_Os11g09630, LOC_Os11g09640, LOC_Os11g09670, LOC_Os11g09690, LOC_Os11g09700, LOC_Os11g09710, LOC_Os11g09720, LOC_Os11g09780, LOC_Os11g09800, LOC_Os11g09830, LOC_Os11g09850, LOC_Os11g09940, LOC_Os11g09970, LOC_Os11g09979, LOC_Os11g10000, LOC_Os11g10010, LOC_Os11g10060, LOC_Os11g10190, LOC_Os11g10200, LOC_Os11g10230, LOC_Os11g10250, LOC_Os11g10370, LOC_Os11g10434, LOC_Os11g10500,
LOC_Os11g10530, LOC_Os11g10540, LOC_Os11g10590, LOC_Os11g10670, LOC_Os11g10790, LOC_Os11g10810, LOC_Os11g10850, LOC_Os11g10960, LOC_Os11g10970, LOC_Os11g11020, LOC_Os11g11030, LOC_Os11g11050, LOC_Os11g11090, LOC_Os11g11120, LOC_Os11g11140, LOC_Os11g11230, LOC_Os11g11240, LOC_Os11g11270, LOC_Os11g11340, LOC_Os11g11350, LOC_Os11g11390, LOC_Os11g11460, LOC_Os11g11500, LOC_Os11g11520, LOC_Os11g11540,
LOC_Os11g11590, LOC_Os11g11600, LOC_Os11g11620, LOC_Os11g11660, LOC_Os11g11680, LOC_Os11g11720, LOC_Os11g11750, LOC_Os11g11890, LOC_Os11g12110, LOC_Os11g12120, LOC_Os11g12150, LOC_Os11g12160, LOC_Os11g12170, LOC_Os11g12190, LOC_Os11g12280, LOC_Os11g12370, LOC_Os11g12420, LOC_Os11g12430, LOC_Os11g12460, LOC_Os11g12520, LOC_Os11g12590, LOC_Os11g12610, LOC_Os11g12650, LOC_Os11g12770, LOC_Os11g12800,
LOC_Os11g13400, LOC_Os11g13420, LOC_Os11g13500, LOC_Os11g13530, LOC_Os11g13560, LOC_Os11g13570, LOC_Os11g13580, LOC_Os11g13620, LOC_Os11g13630, LOC_Os11g13650, LOC_Os11g13660, LOC_Os11g13680, LOC_Os11g13694, LOC_Os11g13710, LOC_Os11g13720, LOC_Os11g13730, LOC_Os11g13770, LOC_Os11g13800, LOC_Os11g13820, LOC_Os11g13830, LOC_Os11g13840, LOC_Os11g13940, LOC_Os11g13980, LOC_Os11g14000, LOC_Os11g14020,
LOC_Os11g14030, LOC_Os11g14060, LOC_Os11g14090, LOC_Os11g14170, LOC_Os11g14220, LOC_Os11g14230, LOC_Os11g14240, LOC_Os11g14250, LOC_Os11g14280, LOC_Os11g14290, LOC_Os11g14300, LOC_Os11g14310, LOC_Os11g14320, LOC_Os11g14370, LOC_Os11g14390, LOC_Os11g14400, LOC_Os11g14410, LOC_Os11g14440, LOC_Os11g14500, LOC_Os11g14560, LOC_Os11g14580, LOC_Os11g14600, LOC_Os11g14610, LOC_Os11g14740, LOC_Os11g14750,
LOC_Os11g14770, LOC_Os11g14780, LOC_Os11g14810, LOC_Os11g14850, LOC_Os11g14860, LOC_Os11g14930, LOC_Os11g14940, LOC_Os11g14950, LOC_Os11g14980, LOC_Os11g14990, LOC_Os11g15000, LOC_Os11g15020, LOC_Os11g15200, LOC_Os11g15220, LOC_Os11g15240, LOC_Os11g15250, LOC_Os11g15320, LOC_Os11g15360, LOC_Os11g15470, LOC_Os11g15570, LOC_Os11g15580, LOC_Os11g15590, LOC_Os11g15610, LOC_Os11g15710, LOC_Os11g15755,
LOC_Os11g16250, LOC_Os11g16350, LOC_Os11g16370, LOC_Os11g16400, LOC_Os11g16420, LOC_Os11g16430, LOC_Os11g16440, LOC_Os11g16450, LOC_Os11g16470, LOC_Os11g16480, LOC_Os11g16500, LOC_Os11g16520, LOC_Os11g16540, LOC_Os11g16560, LOC_Os11g16590, LOC_Os11g16610, LOC_Os11g16710, LOC_Os11g16740, LOC_Os11g16760, LOC_Os11g16800, LOC_Os11g16810, LOC_Os11g16990, LOC_Os11g17040, LOC_Os11g17060, LOC_Os11g17100,
LOC_Os11g17180, LOC_Os11g17220, LOC_Os11g17230, LOC_Os11g17290, LOC_Os11g17340, LOC_Os11g17350, LOC_Os11g17420, LOC_Os11g17480, LOC_Os11g17490, LOC_Os11g17504, LOC_Os11g17520, LOC_Os11g17530, LOC_Os11g17560, LOC_Os11g17570, LOC_Os11g17620, LOC_Os11g17760, LOC_Os11g17790, LOC_Os11g17810, LOC_Os11g17870, LOC_Os11g17910, LOC_Os11g18020, LOC_Os11g18160, LOC_Os11g18194, LOC_Os11g18220, LOC_Os11g18240,
LOC_Os11g18250, LOC_Os11g18270, LOC_Os11g18280, LOC_Os11g18300, LOC_Os11g18430, LOC_Os11g18520, LOC_Os11g18610, LOC_Os11g18630, LOC_Os11g18710, LOC_Os11g18730, LOC_Os11g18740, LOC_Os11g18750, LOC_Os11g18760, LOC_Os11g18770, LOC_Os11g18780, LOC_Os11g18830, LOC_Os11g18860, LOC_Os11g18880, LOC_Os11g18890, LOC_Os11g18940, LOC_Os11g18980, LOC_Os11g19050, LOC_Os11g19170, LOC_Os11g19180, LOC_Os11g19210,
LOC_Os11g19250, LOC_Os11g19290, LOC_Os11g19320, LOC_Os11g19370, LOC_Os11g19420, LOC_Os11g19454, LOC_Os11g19470, LOC_Os11g19480, LOC_Os11g19520, LOC_Os11g19530, LOC_Os11g19580, LOC_Os11g19590, LOC_Os11g19690, LOC_Os11g19710, LOC_Os11g19740, LOC_Os11g19810, LOC_Os11g19850, LOC_Os11g19864, LOC_Os11g19900, LOC_Os11g19930, LOC_Os11g19980, LOC_Os11g20010, LOC_Os11g20140, LOC_Os11g20170, LOC_Os11g20179,
LOC_Os11g20260, LOC_Os11g20290, LOC_Os11g20310, LOC_Os11g20440, LOC_Os11g20500, LOC_Os11g20530, LOC_Os11g20580, LOC_Os11g20610, LOC_Os11g20689, LOC_Os11g20750, LOC_Os11g20760, LOC_Os11g21870, LOC_Os11g21890, LOC_Os11g21910, LOC_Os11g21950, LOC_Os11g21990, LOC_Os11g22040, LOC_Os11g22050, LOC_Os11g22090, LOC_Os11g22110, LOC_Os11g22120, LOC_Os11g22130, LOC_Os11g22200, LOC_Os11g22230, LOC_Os11g22280,
LOC_Os11g22290, LOC_Os11g22330, LOC_Os11g22396, LOC_Os11g22460, LOC_Os11g22540, LOC_Os11g22660, LOC_Os11g22760, LOC_Os11g22800, LOC_Os11g22890, LOC_Os11g23000, LOC_Os11g23080, LOC_Os11g23242, LOC_Os11g23810, LOC_Os11g23850, LOC_Os11g24090, LOC_Os11g24170, LOC_Os11g24210, LOC_Os11g24290, LOC_Os11g24310, LOC_Os11g24420, LOC_Os11g24500, LOC_Os11g24550, LOC_Os11g24570, LOC_Os11g24600, LOC_Os11g24610,
LOC_Os11g24620, LOC_Os11g24630, LOC_Os11g24640, LOC_Os11g24740, LOC_Os11g24800, LOC_Os11g24870, LOC_Os11g24880, LOC_Os11g24990, LOC_Os11g25020, LOC_Os11g25030, LOC_Os11g25130, LOC_Os11g25140, LOC_Os11g25330, LOC_Os11g25380, LOC_Os11g25420, LOC_Os11g25440, LOC_Os11g25454, LOC_Os11g25470, LOC_Os11g25530, LOC_Os11g25540, LOC_Os11g25650, LOC_Os11g25740, LOC_Os11g25750, LOC_Os11g25980, LOC_Os11g25990,
LOC_Os11g26050, LOC_Os11g26080, LOC_Os11g26100, LOC_Os11g26130, LOC_Os11g26150, LOC_Os11g26160, LOC_Os11g26210, LOC_Os11g26240, LOC_Os11g26290, LOC_Os11g26300, LOC_Os11g26330, LOC_Os11g26350, LOC_Os11g26420, LOC_Os11g26530, LOC_Os11g26630, LOC_Os11g26660, LOC_Os11g26690, LOC_Os11g26720, LOC_Os11g26730, LOC_Os11g26790, LOC_Os11g26795, LOC_Os11g26830, LOC_Os11g26840, LOC_Os11g26850, LOC_Os11g26860,
LOC_Os11g26870, LOC_Os11g26910, LOC_Os11g26930, LOC_Os11g26950, LOC_Os11g26990, LOC_Os11g27120, LOC_Os11g27300, LOC_Os11g27370, LOC_Os11g27380, LOC_Os11g27390, LOC_Os11g27530, LOC_Os11g27550, LOC_Os11g27560, LOC_Os11g27570, LOC_Os11g27600, LOC_Os11g27660, LOC_Os11g27670, LOC_Os11g27710, LOC_Os11g27799, LOC_Os11g27840, LOC_Os11g27980, LOC_Os11g28150, LOC_Os11g28210, LOC_Os11g28220, LOC_Os11g28290,
LOC_Os11g28350, LOC_Os11g28360, LOC_Os11g28390, LOC_Os11g28400, LOC_Os11g28430, LOC_Os11g28460, LOC_Os11g28480, LOC_Os11g28510, LOC_Os11g28590, LOC_Os11g28680, LOC_Os11g28720, LOC_Os11g28740, LOC_Os11g28770, LOC_Os11g28820, LOC_Os11g28830, LOC_Os11g28860, LOC_Os11g28900, LOC_Os11g28910, LOC_Os11g28920, LOC_Os11g28950, LOC_Os11g28980, LOC_Os11g28990, LOC_Os11g29050, LOC_Os11g29140, LOC_Os11g29190,
LOC_Os11g29230, LOC_Os11g29240, LOC_Os11g29260, LOC_Os11g29274, LOC_Os11g29330, LOC_Os11g29350, LOC_Os11g29360, LOC_Os11g29370, LOC_Os11g29380, LOC_Os11g29390, LOC_Os11g29400, LOC_Os11g29420, LOC_Os11g29430, LOC_Os11g29480, LOC_Os11g29490, LOC_Os11g29550, LOC_Os11g29580, LOC_Os11g29620, LOC_Os11g29640, LOC_Os11g29670, LOC_Os11g29700, LOC_Os11g29710, LOC_Os11g29740, LOC_Os11g29750, LOC_Os11g29760,
LOC_Os11g29800, LOC_Os11g29810, LOC_Os11g29850, LOC_Os11g29900, LOC_Os11g30030, LOC_Os11g30040, LOC_Os11g30080, LOC_Os11g30140, LOC_Os11g30180, LOC_Os11g30210, LOC_Os11g30290, LOC_Os11g30300, LOC_Os11g30340, LOC_Os11g30400, LOC_Os11g30430, LOC_Os11g30450, LOC_Os11g30530, LOC_Os11g30540, LOC_Os11g30552, LOC_Os11g30590, LOC_Os11g30640, LOC_Os11g30690, LOC_Os11g30700, LOC_Os11g30720, LOC_Os11g30780,
LOC_Os11g30810, LOC_Os11g30880, LOC_Os11g30930, LOC_Os11g30950, LOC_Os11g31020, LOC_Os11g31060, LOC_Os11g31100, LOC_Os11g31110, LOC_Os11g31120, LOC_Os11g31160, LOC_Os11g31200, LOC_Os11g31220, LOC_Os11g31230, LOC_Os11g31420, LOC_Os11g31440, LOC_Os11g31470, LOC_Os11g31480, LOC_Os11g31500, LOC_Os11g31510, LOC_Os11g31590, LOC_Os11g31600, LOC_Os11g31610, LOC_Os11g31630, LOC_Os11g31650, LOC_Os11g31660,
LOC_Os11g31680, LOC_Os11g31690, LOC_Os11g31760, LOC_Os11g31780, LOC_Os11g31800, LOC_Os11g31820, LOC_Os11g31880, LOC_Os11g31930, LOC_Os11g32040, LOC_Os11g32050, LOC_Os11g32090, LOC_Os11g32100, LOC_Os11g32150, LOC_Os11g32210, LOC_Os11g32250, LOC_Os11g32280, LOC_Os11g32300, LOC_Os11g32310, LOC_Os11g32320, LOC_Os11g32330, LOC_Os11g32360, LOC_Os11g32369, LOC_Os11g32380, LOC_Os11g32390, LOC_Os11g32440,
LOC_Os11g32470, LOC_Os11g32480, LOC_Os11g32520, LOC_Os11g32580, LOC_Os11g32620, LOC_Os11g32630, LOC_Os11g32650, LOC_Os11g32700, LOC_Os11g32720, LOC_Os11g32740, LOC_Os11g32790, LOC_Os11g32820, LOC_Os11g32870, LOC_Os11g32890, LOC_Os11g32930, LOC_Os11g32940, LOC_Os11g32950, LOC_Os11g32990, LOC_Os11g33050, LOC_Os11g33100, LOC_Os11g33134, LOC_Os11g33160, LOC_Os11g33170, LOC_Os11g33180, LOC_Os11g33190,
LOC_Os11g33200, LOC_Os11g33210, LOC_Os11g33220, LOC_Os11g33270, LOC_Os11g33330, LOC_Os11g33380, LOC_Os11g33440, LOC_Os11g33462, LOC_Os11g33934, LOC_Os11g33942, LOC_Os11g34010, LOC_Os11g34080, LOC_Os11g34100, LOC_Os11g34120, LOC_Os11g34150, LOC_Os11g34200, LOC_Os11g34210, LOC_Os11g34220, LOC_Os11g34230, LOC_Os11g34240, LOC_Os11g34250, LOC_Os11g34280, LOC_Os11g34300, LOC_Os11g34305, LOC_Os11g34330,
LOC_Os11g34364, LOC_Os11g34410, LOC_Os11g34420, LOC_Os11g34450, LOC_Os11g34470, LOC_Os11g34480, LOC_Os11g34540, LOC_Os11g34560, LOC_Os11g34590, LOC_Os11g34624, LOC_Os11g34660, LOC_Os11g34700, LOC_Os11g34710, LOC_Os11g34740, LOC_Os11g34750, LOC_Os11g34760, LOC_Os11g34770, LOC_Os11g34810, LOC_Os11g34824, LOC_Os11g34840, LOC_Os11g34860, LOC_Os11g34910, LOC_Os11g34950, LOC_Os11g34960, LOC_Os11g34980,
LOC_Os11g35040, LOC_Os11g35050, LOC_Os11g35060, LOC_Os11g35070, LOC_Os11g35090, LOC_Os11g35100, LOC_Os11g35110, LOC_Os11g35180, LOC_Os11g35240, LOC_Os11g35300, LOC_Os11g35320, LOC_Os11g35340, LOC_Os11g35350, LOC_Os11g35360, LOC_Os11g35410, LOC_Os11g35430, LOC_Os11g35460, LOC_Os11g35490, LOC_Os11g35590, LOC_Os11g35600, LOC_Os11g35620, LOC_Os11g35650, LOC_Os11g35660, LOC_Os11g35680, LOC_Os11g35710,
LOC_Os11g35720, LOC_Os11g35762, LOC_Os11g35770, LOC_Os11g35790, LOC_Os11g35800, LOC_Os11g35810, LOC_Os11g35830, LOC_Os11g35870, LOC_Os11g35890, LOC_Os11g35900, LOC_Os11g35940, LOC_Os11g35970, LOC_Os11g36010, LOC_Os11g36030, LOC_Os11g36050, LOC_Os11g36070, LOC_Os11g36170, LOC_Os11g36200, LOC_Os11g36210, LOC_Os11g36260, LOC_Os11g36270, LOC_Os11g36300, LOC_Os11g36350, LOC_Os11g36420, LOC_Os11g36430,
LOC_Os11g36440, LOC_Os11g36450, LOC_Os11g36460, LOC_Os11g36480, LOC_Os11g36570, LOC_Os11g36580, LOC_Os11g36600, LOC_Os11g36650, LOC_Os11g36660, LOC_Os11g36670, LOC_Os11g36700, LOC_Os11g36740, LOC_Os11g36760, LOC_Os11g36800, LOC_Os11g36840, LOC_Os11g36890, LOC_Os11g36900, LOC_Os11g36910, LOC_Os11g36940, LOC_Os11g36980, LOC_Os11g37010, LOC_Os11g37050, LOC_Os11g37070, LOC_Os11g37110, LOC_Os11g37120,
LOC_Os11g37130, LOC_Os11g37140, LOC_Os11g37180, LOC_Os11g37190, LOC_Os11g37200, LOC_Os11g37250, LOC_Os11g37270, LOC_Os11g37290, LOC_Os11g37300, LOC_Os11g37330, LOC_Os11g37340, LOC_Os11g37360, LOC_Os11g37370, LOC_Os11g37400, LOC_Os11g37440, LOC_Os11g37480, LOC_Os11g37490, LOC_Os11g37500, LOC_Os11g37510, LOC_Os11g37540, LOC_Os11g37560, LOC_Os11g37610, LOC_Os11g37660, LOC_Os11g37680, LOC_Os11g37710,
LOC_Os11g37810, LOC_Os11g37900, LOC_Os11g37910, LOC_Os11g37930, LOC_Os11g37980, LOC_Os11g37990, LOC_Os11g38020, LOC_Os11g38030, LOC_Os11g38040, LOC_Os11g38070, LOC_Os11g38100, LOC_Os11g38130, LOC_Os11g38140, LOC_Os11g38150, LOC_Os11g38170, LOC_Os11g38180, LOC_Os11g38280, LOC_Os11g38330, LOC_Os11g38390, LOC_Os11g38400, LOC_Os11g38410, LOC_Os11g38430, LOC_Os11g38480, LOC_Os11g38510, LOC_Os11g38520,
LOC_Os11g38550, LOC_Os11g38590, LOC_Os11g38620, LOC_Os11g38630, LOC_Os11g38640, LOC_Os11g38660, LOC_Os11g38670, LOC_Os11g38680, LOC_Os11g38710, LOC_Os11g38810, LOC_Os11g38830, LOC_Os11g38850, LOC_Os11g38870, LOC_Os11g38890, LOC_Os11g38910, LOC_Os11g38930, LOC_Os11g38959, LOC_Os11g38990, LOC_Os11g39030, LOC_Os11g39050, LOC_Os11g39060, LOC_Os11g39070, LOC_Os11g39110, LOC_Os11g39120, LOC_Os11g39140
